Organism: Streptomyces cyaneochromogenes. Proteins placed by automatic annotation (unreviewed entries).

Sub-pathway: isopentenyl diphosphate from 1-deoxy-D-xylulose 5-phosphate
Step 1 of 6: 1-deoxy-D-xylulose-5-phosphate reductoisomerase (EC 1.1.1.267). Genes: dxr (EJ357_33420, A0A3S9MF26)
  2-C-methyl-D-erythritol 4-phosphate + NADP(+) = 1-deoxy-D-xylulose 5-phosphate + NADPH + H(+) [RHEA:13717]
Step 2 of 6: 2-C-methyl-D-erythritol 4-phosphate cytidylyltransferase (EC 2.7.7.60). Genes: ispD (EJ357_15535, A0A3Q9EMW1), ispD (EJ357_20935, A0A3Q9ETB3)
  2-C-methyl-D-erythritol 4-phosphate + CTP + H(+) = 4-CDP-2-C-methyl-D-erythritol + diphosphate [RHEA:13429]
Step 3 of 6: 4-(cytidine 5'-diphospho)-2-C-methyl-D-erythritol kinase (EC 2.7.1.148). Genes: ispE (EJ357_19000, A0A3Q9ESY6)
  4-CDP-2-C-methyl-D-erythritol + ATP = 4-CDP-2-C-methyl-D-erythritol 2-phosphate + ADP + H(+) [RHEA:18437]
Step 4 of 6: 2-C-methyl-D-erythritol 2,4-cyclodiphosphate synthase (EC 4.6.1.12). Genes: ispF (EJ357_20930, A0A3S9M944)
  4-CDP-2-C-methyl-D-erythritol 2-phosphate = 2-C-methyl-D-erythritol 2,4-cyclic diphosphate + CMP [RHEA:23864]
Step 5 of 6: (E)-4-hydroxy-3-methylbut-2-enyl-diphosphate synthase (flavodoxin) (EC 1.17.7.3). Genes: ispG (EJ357_33430, A0A3S9MF45), ispG (EJ357_40580, A0A3S9MIF7)
  (2E)-4-hydroxy-3-methylbut-2-enyl diphosphate + oxidized [flavodoxin] + H2O + 2 H(+) = 2-C-methyl-D-erythritol 2,4-cyclic diphosphate + reduced [flavodoxin] [RHEA:43604]
Step 6 of 6: 4-hydroxy-3-methylbut-2-enyl diphosphate reductase (EC 1.17.7.4). Genes: ispH (EJ357_29775, A0A3Q9EQW6)
  isopentenyl diphosphate + 2 oxidized [2Fe-2S]-[ferredoxin] + H2O = (2E)-4-hydroxy-3-methylbut-2-enyl diphosphate + 2 reduced [2Fe-2S]-[ferredoxin] + 2 H(+) [RHEA:24488]
  dimethylallyl diphosphate + 2 oxidized [2Fe-2S]-[ferredoxin] + H2O = (2E)-4-hydroxy-3-methylbut-2-enyl diphosphate + 2 reduced [2Fe-2S]-[ferredoxin] + 2 H(+) [RHEA:24825]

Pathway: isopentenyl diphosphate biosynthesis via DXP pathway (isoprenoid biosynthesis) in Streptomyces cyaneochromogenes.
